Nitrotoluene degradation - Legionella waltersii
KEGG pathway lwa00633
Organism: Legionella waltersii (Prokaryotes > Bacteria > other Gammaproteobacteria > Legionella)
The steps and any description are KEGG's general ones. This genome's genes are matched to them by orthology.
Class: Metabolism > Xenobiotics biodegradation and metabolism

## Reactions
Trinitrotoluene => 4-Hydroxylamino-2,6-dinitrotoluene. Trinitrotoluene + 2 NADPH + 2 H+ <=> 4-Hydroxylamino-2,6-dinitrotoluene + 2 NADP+ + H2O (R08014, EC 1.-.-.-). Catalysed by N-ethylmaleimide reductase: nemA (SAMEA4504053_3230).
Trinitrotoluene => 4-Hydroxylamino-2,6-dinitrotoluene. Trinitrotoluene + 2 NADH + 2 H+ <=> 4-Hydroxylamino-2,6-dinitrotoluene + 2 NAD+ + H2O (R08017, EC 1.-.-.-). Catalysed by N-ethylmaleimide reductase: nemA.
Trinitrotoluene => 2-Hydroxylamino-4,6-dinitrotoluene. Trinitrotoluene + 2 NADH + 2 H+ <=> 2-Hydroxylamino-4,6-dinitrotoluene + 2 NAD+ + H2O (R08042, EC 1.-.-.-). Catalysed by N-ethylmaleimide reductase: nemA.
